Gut microbiome atlas model msp_0553: Amino sugar and nucleotide sugar metabolism
Organism: unclassified Christensenellaceae-Catabacteriaceae (metagenomic species pangenome msp_0553)
16 reactions.
The model file names no subsystems; reactions are grouped by the subsystem or pathway that their identifiers have in BiGG, VMH, KEGG or MetaCyc, so a group may be only a fragment of its pathway.

1. Hexosaminidase (rxn00016), EC 3.2.1.52
   H2O + Chitobiose → 2 N-Acetyl-D-glucosamine  (cytosol)

2. ATP:N-acetyl-D-glucosamine 6-phosphotransferase (rxn00892), EC 2.7.1.59
   ATP + N-Acetyl-D-glucosamine → ADP + N-Acetyl-D-glucosamine 6-phosphate  (cytosol)

3. N-Acetyl-D-glucosamine-6-phosphate amidohydrolase (rxn01484), EC 3.5.1.25
   H2O + N-Acetyl-D-glucosamine 6-phosphate → Acetate + D-Glucosamine phosphate  (cytosol)

4. D-Glucosamine-6-phosphate ketol-isomerase(deaminating) (rxn00552), EC 3.5.99.6
   H2O + D-Glucosamine phosphate ⇌ NH3 + D-fructose-6-phosphate  (cytosol)

5. D-Glucosamine 1-phosphate 1,6-phosphomutase (rxn01485), EC 5.4.2.10, 5.4.2.2
   D-Glucosamine1-phosphate ⇌ D-Glucosamine phosphate  (cytosol)

6. N-Acetyl-D-glucosamine 6-phosphate 2-epimerase (rxn01506), EC 5.1.3.9
   N-Acetyl-D-glucosamine 6-phosphate ⇌ N-Acetylmannosamine 6-phosphate  (cytosol)

7. ATP:D-glucosamine phosphotransferase (rxn01439), EC 2.7.1.1, 2.7.1.8
   ATP + GLUM → ADP + D-Glucosamine phosphate  (cytosol)

8. Acetyl-CoA:D-glucosamine-1-phosphate N-acetyltransferase (rxn03638), EC 2.3.1.157, 2.3.1.4
   Acetyl-CoA + D-Glucosamine1-phosphate → CoA + H+ + N-Acetyl-D-glucosamine1-phosphate  (cytosol)

9. UTP:N-acetyl-alpha-D-glucosamine-1-phosphate uridylyltransferase (rxn00293), EC 2.7.7.23
   UTP + N-Acetyl-D-glucosamine1-phosphate ⇌ PPi + UDP-N-acetylglucosamine  (cytosol)

10. UDP-N-acetyl-D-glucosamine 2-epimerase (rxn00297), EC 5.1.3.14
   UDP-N-acetylglucosamine ⇌ UDP-N-acetyl-D-mannosamine  (cytosol)

11. rxn01953, EC 3.1.4.-, 5.1.3.14
   H2O + UDP-N-acetyl-D-mannosamine → UDP + N-Acetyl-D-mannosamine  (cytosol)

12. UDP-N-acetyl-D-glucosamine:NAD+ 6-oxidoreductase (rxn00298), EC 1.1.1.136
   H2O + 2 NAD + UDP-N-acetylglucosamine → 2 NADH + 3 H+ + UDP-N-acetyl-D-glucosaminouronate  (cytosol)

13. Phosphoenolpyruvate:UDP-N-acetyl-D-glucosamine (rxn00461), EC 2.5.1.7
   UDP-N-acetylglucosamine + Phosphoenolpyruvate ⇌ Phosphate + H+ + UDP-N-acetylglucosamine enolpyruvate  (cytosol)

14. UDP-N-acetylmuramate:NADP+ oxidoreductase (rxn02284), EC 1.1.1.158
   NADH + H+ + UDP-N-acetylglucosamine enolpyruvate → NAD + UDP-MurNAc  (cytosol)

15. UDP-N-acetylmuramate:NADP+ oxidoreductase (rxn02285), EC 1.1.1.158
   NADPH + H+ + UDP-N-acetylglucosamine enolpyruvate → NADP + UDP-MurNAc  (cytosol)

16. N-acetylmuramate 6-phosphate hydrolase (rxn08044), EC 4.2.1.126
   H2O + MurNAc 6-phosphate → D-Lactate + N-Acetyl-D-glucosamine 6-phosphate  (cytosol)